Atg14
Organism: Mus musculus (translated from human by orthology)
Evidence: text mining, prediction, high-throughput screens or automatic expansion of pathway diagrams; not curated as such by hand
Identifier: Q8CDJ3
Protein name: Beclin 1-associated autophagy-related key regulator

Text-mined or predicted regulation:
- Bmal1 (Basic helix-loop-helix ARNT-like protein 1) induces transcription of Atg14 [ExTRI; PMID 22992773]
- Clock (Circadian locomoter output cycles protein kaput) induces transcription of Atg14 [ExTRI; PMID 22992773]
- Transcription factors without a cited paper, each regulates transcription of Atg14: Adnp [ReMap, DoRothEA confidence D]; Cebpa, Esr1, Ets1, Fos, Foxa1, Gata2, Gata3, Hnf4a, Mitf, Stat1 [PAZAR, DoRothEA confidence D]